Organism: Spiroplasma sabaudiense Ar-1343. Proteins placed by automatic annotation (unreviewed entries).

Sub-pathway: glycine from L-serine
Step 1 of 1: glycine hydroxymethyltransferase (EC 2.1.2.1). Genes: glyA (SSABA_v1c00450, W6A8W5)
  (6R)-5,10-methylene-5,6,7,8-tetrahydrofolate + glycine + H2O = (6S)-5,6,7,8-tetrahydrofolate + L-serine [RHEA:15481]

Pathway: glycine biosynthesis (amino-acid biosynthesis) in Spiroplasma sabaudiense Ar-1343.
